A KEGG organism pathway
Organism: Methanoculleus bourgensis MAB1 (Prokaryotes > Archaea > Methanobacteriota > Methanoculleus)
Genes are placed on KEGG's reference pathway by orthology. The organism may not use every step.

Genes
* MMAB1_1734: AMP-dependent synthetase and ligase [K01897; EC 6.2.1.3]
* fadD (MMAB1_2767): AMP-dependent synthetase and ligase [K01897; EC 6.2.1.3]
* mvk (MMAB1_0742): Mevalonate kinase [K00869; EC 2.7.1.36]
* sod (MMAB1_0947): Superoxide dismutase [Fe] [K04564; EC 1.15.1.1]

The pathway described above: Peroxisome - Methanoculleus bourgensis MAB1
KEGG pathway mema04146
Class: Cellular Processes > Transport and catabolism
